S-adenosyl-L-methionine biosynthesis in Priestia megaterium NBRC 15308 = ATCC 14581

Class: Amino-acid biosynthesis. Proteins placed by automatic annotation (unreviewed entries).

Sub-pathway: S-adenosyl-L-methionine from L-methionine
Step 1 of 1: methionine adenosyltransferase (EC 2.5.1.6). Genes: metK (BG04_1852, A0A0B6AEU3)
  L-methionine + ATP + H2O = S-adenosyl-L-methionine + phosphate + diphosphate [RHEA:21080]
